Organism: Spirodela polyrhiza
Source: MapMan bin assignment (MapMan store resource 545)

Dehydrogenase (4):
spipo24g0027000, spipo2g0012200, spipo14g0013200, spipo21g0037600

MapMan bin: Nutrient uptake > nitrogen assimilation > glutamate deamination
Identifier: 25.1.5
Parent bin: Nutrient uptake > nitrogen assimilation
Child terms with annotated genes: Nutrient uptake > nitrogen assimilation > glutamate deamination > glutamate dehydrogenase (4)
